L-valine biosynthesis in Roseivirga echinicomitans

Class: Amino-acid biosynthesis. Proteins placed by automatic annotation (unreviewed entries).

Sub-pathway: L-valine from pyruvate
Step 1 of 4: acetolactate synthase (EC 2.2.1.6). Genes: AWN68_15895 (A0A150XUA3), AWN68_15890 (A0A150XUE4)
  2 pyruvate + H(+) = (2S)-2-acetolactate + CO2 [RHEA:25249]
Step 3 of 4: dihydroxy-acid dehydratase (EC 4.2.1.9). Genes: ilvD (AWN68_15885, A0A150XU87)
  (2R,3R)-2,3-dihydroxy-3-methylpentanoate = (S)-3-methyl-2-oxopentanoate + H2O [RHEA:27694]
  (2R)-2,3-dihydroxy-3-methylbutanoate = 3-methyl-2-oxobutanoate + H2O [RHEA:24809]
Step 4 of 4: branched-chain-amino-acid transaminase (EC 2.6.1.42). Genes: AWN68_06760 (A0A150XDF0)
  L-isoleucine + 2-oxoglutarate = (S)-3-methyl-2-oxopentanoate + L-glutamate [RHEA:24801]
  L-leucine + 2-oxoglutarate = 4-methyl-2-oxopentanoate + L-glutamate [RHEA:18321]
  L-valine + 2-oxoglutarate = 3-methyl-2-oxobutanoate + L-glutamate [RHEA:24813]
Step 4 of 4: branched-chain-amino-acid transaminase (EC 2.6.1.42). Genes: ilvE (AWN68_15880, A0A150XU82)
  L-valine + 2-oxoglutarate = 3-methyl-2-oxobutanoate + L-glutamate [RHEA:24813]
  L-isoleucine + 2-oxoglutarate = (S)-3-methyl-2-oxopentanoate + L-glutamate [RHEA:24801]
  L-leucine + 2-oxoglutarate = 4-methyl-2-oxopentanoate + L-glutamate [RHEA:18321]

Not placed at a step:
Other members. Genes: AWN68_15900 (A0A150XUA9)
